Homologous recombination - Mycoplasmopsis pullorum
KEGG pathway mpul03440
Organism: Mycoplasmopsis pullorum (Prokaryotes > Bacteria > Mycoplasmatota > Mycoplasmopsis)
Derived from the reference map by orthology, which does not show that the pathway is active here.
Only part of this genome's gene assignments is listed here.
Class: Genetic Information Processing > Replication and repair

Genes
* BLA55_00825: hypothetical protein [K03550]
* BLA55_01975: recombinase RecA [K03553]
* BLA55_02690: ATP-dependent DNA helicase PcrA [K03657; EC 5.6.2.4]
* BLA55_02365: PolC-type DNA polymerase III [K03763; EC 2.7.7.7]
